# Cell cycle organisation > DNA replication > initiation > GINS DNA replication fork maintenance complex > component PSF3

Organism: Magnolia biondii
Source: MapMan bin assignment (PLAZA 5.0)

Genes assigned to this bin (1):
- MBI05_g05306_MAGBIO

Identifier: 13.2.2.5.3
Parent bin: Cell cycle organisation > DNA replication > initiation > GINS DNA replication fork maintenance complex
